AGORA2 Corynebacteriumruchotii ATCC 14266: Nucleotide salvage pathway
Organism: Corynebacteriumruchotii ATCC 14266
4 reactions and 4 genes.
Reactions are grouped by the subsystem they have in other AGORA2 strains.

- Adenine + 5-Phospho-alpha-D-ribose 1-diphosphate -> AMP + Diphosphate in the cytoplasm. Adenine Phosphoribosyltransferase (EC 2.4.2.7, 2.4.2.8), encoded by HMPREF0299_RS06160. Rhea 16612; KEGG R00190; MetaNetX MNXR95482.
- Guanine + 5-Phospho-alpha-D-ribose 1-diphosphate -> GMP + Diphosphate in the cytoplasm. Guanine Phosphoribosyltransferase (EC 2.4.2.22, 2.4.2.7, 2.4.2.8), encoded by HMPREF0299_RS04395. Rhea 25427; KEGG R01229; MetaNetX MNXR100409.
- Hypoxanthine + 5-Phospho-alpha-D-ribose 1-diphosphate -> IMP + Diphosphate in the cytoplasm. Hypoxanthine Phosphoribosyltransferase (Hypoxanthine) (EC 2.4.2.8), encoded by HMPREF0299_RS04395. Rhea 17976; KEGG R01132; MetaNetX MNXR100752.
- 5-Phospho-alpha-D-ribose 1-diphosphate + uracil -> Diphosphate + UMP in the cytoplasm. uracil phosphoribosyltransferase (EC 2.4.2.9), encoded by HMPREF0299_RS05990 and (HMPREF0299_RS05990 or HMPREF0299_RS02225). KEGG R00966; MetaNetX MNXR105142.